# alpha-Linolenic acid metabolism - Bacillus selenitireducens
KEGG pathway bse00592
Organism: Bacillus selenitireducens (Prokaryotes > Bacteria > Bacilli > Salisediminibacterium)
Genes are placed on KEGG's reference pathway by orthology. The organism may not use every step.
Class: Metabolism > Lipid metabolism

## Reactions
  3-Oxo-OPC8-CoA => OPC6-CoA. OPC6-CoA + Acetyl-CoA <=> CoA + 3-Oxo-OPC8-CoA (R07891, EC 2.3.1.16). Catalysed by acetyl-CoA acyltransferase: Bsel_1141.
  3-Oxo-OPC6-CoA => OPC4-CoA. OPC4-CoA + Acetyl-CoA <=> CoA + 3-Oxo-OPC6-CoA (R07895, EC 2.3.1.16). Catalysed by acetyl-CoA acyltransferase: Bsel_1141.
  3-Oxo-OPC4-CoA => (+)-7-Isojasmonic acid CoA. (+)-7-Isojasmonic acid CoA + Acetyl-CoA <=> CoA + 3-Oxo-OPC4-CoA (R07899, EC 2.3.1.16). Catalysed by acetyl-CoA acyltransferase: Bsel_1141.
